AGORA2 Kytococcus sedentarius 1083 KSED: Glycerophospholipid metabolism (part 1 of 2)
Organism: Kytococcus sedentarius 1083 KSED
123 reactions and 19 genes.
Reactions are grouped by the subsystem they have in other AGORA2 strains.

- 1-tetradecanoyl-sn-glycerol 3-phosphate + Tetradecanoyl-CoA (n-C14:0CoA) -> Coenzyme A + 1,2-ditetradecanoyl-sn-glycerol 3-phosphate in the cytoplasm. myristoyl-1-acylglycerol-3-phosphate O-acyltransferase (EC 2.3.1.51), encoded by Kytococcus_sedentarius_1083_KSED__.RAST.CDS.1890 or Kytococcus_sedentarius_1083_KSED__.RAST.CDS.974.
- CTP + proton + 1,2-ditetradecanoyl-sn-glycerol 3-phosphate -> CDP-1,2-ditetradecanoylglycerol + Diphosphate in the cytoplasm. CDP-diacylglycerol synthetase (n-C14:0) (EC 2.7.7.41), encoded by Kytococcus_sedentarius_1083_KSED__.RAST.CDS.1918.
- CDP-1,2-ditetradecanoylglycerol + Glycerol 3-phosphate -> CMP + proton + Phosphatidylglycerophosphate (ditetradecanoyl, n-C14:0) in the cytoplasm. Phosphatidylglycerol synthase (n-C14:0) (EC 2.7.8.5), encoded by Kytococcus_sedentarius_1083_KSED__.RAST.CDS.260 or Kytococcus_sedentarius_1083_KSED__.RAST.CDS.595.
- 1-hexadecanoyl-sn-glycerol 3-phosphate + Palmitoyl-CoA (n-C16:0CoA) -> Coenzyme A + 1,2-dihexadecanoyl-sn-glycerol 3-phosphate in the cytoplasm. palmitoyl-1-acylglycerol-3-phosphate O-acyltransferase (EC 2.3.1.51), encoded by Kytococcus_sedentarius_1083_KSED__.RAST.CDS.1890 or Kytococcus_sedentarius_1083_KSED__.RAST.CDS.974.
- CTP + proton + 1,2-dihexadecanoyl-sn-glycerol 3-phosphate -> CDP-1,2-dihexadecanoylglycerol + Diphosphate in the cytoplasm. CDP-diacylglycerol synthetase (n-C16:0) (EC 2.7.7.41), encoded by Kytococcus_sedentarius_1083_KSED__.RAST.CDS.1918.
- CDP-1,2-dihexadecanoylglycerol + Glycerol 3-phosphate -> CMP + proton + Phosphatidylglycerophosphate (dihexadecanoyl, n-C16:0) in the cytoplasm. Phosphatidylglycerol synthase (n-C16:0) (EC 2.7.8.5), encoded by Kytococcus_sedentarius_1083_KSED__.RAST.CDS.595 or Kytococcus_sedentarius_1083_KSED__.RAST.CDS.260.
- 1-anteisopentadecanoyl-sn-glycerol 3-phosphate (12-methyl-tetradecanoyl, anteiso-C15) + fa4coa,Anteiso-C15:0 CoA Anteisopentadecanoyl-CoA -> Coenzyme A + proton + 1,2-dianteisopentadecanoyl-sn-glycerol 3-phosphate (12-methyl-tetradecanoyl, anteiso-C15) in the cytoplasm. anteisopentadecanoyl-1-acylglycerol-3-phosphate O-acyltransferase (EC 2.3.1.51), encoded by Kytococcus_sedentarius_1083_KSED__.RAST.CDS.974 or Kytococcus_sedentarius_1083_KSED__.RAST.CDS.1890.
- CTP + proton + 1,2-dianteisopentadecanoyl-sn-glycerol 3-phosphate (12-methyl-tetradecanoyl, anteiso-C15) -> CDP-1,2-dianteisopentadecanoylglycerol (12-methyl-tetradecanoyl, anteiso-C15) + Diphosphate in the cytoplasm. anteisopentadecanoyl-phosphatidate cytidylyltransferase (EC 2.7.7.41), encoded by Kytococcus_sedentarius_1083_KSED__.RAST.CDS.1918.
- CDP-1,2-dianteisopentadecanoylglycerol (12-methyl-tetradecanoyl, anteiso-C15) + Glycerol 3-phosphate -> CMP + proton + Phosphatidylglycerophosphate (12-methyl-tetradecanoyl, anteiso-C15) in the cytoplasm. anteisopentadecanoyl-CDPdiacylglycerolsn-glycerol-3-phosphate 3-phosphatidyltransferase (EC 2.7.8.5), encoded by Kytococcus_sedentarius_1083_KSED__.RAST.CDS.260 or Kytococcus_sedentarius_1083_KSED__.RAST.CDS.595.
- 1-isotetradecanoyl-sn-glycerol 3-phosphate (12-methyl-tridecanoyl, iso-C14) + fa1coa,Iso-C14:0 CoA Isotetradecanoyl-CoA -> Coenzyme A + proton + 1,2-diisotetradecanoyl-sn-glycerol 3-phosphate (12-methyl-tridecanoyl, iso-C14) in the cytoplasm. isotetradecanoyl-1-acylglycerol-3-phosphate O-acyltransferase (EC 2.3.1.51), encoded by Kytococcus_sedentarius_1083_KSED__.RAST.CDS.974 or Kytococcus_sedentarius_1083_KSED__.RAST.CDS.1890.
- CTP + proton + 1,2-diisotetradecanoyl-sn-glycerol 3-phosphate (12-methyl-tridecanoyl, iso-C14) -> CDP-1,2-diisotetradecanoylglycerol (12-methyl-tridecanoyl, iso-C14) + Diphosphate in the cytoplasm. isotetradecanoyl-phosphatidate cytidylyltransferase (EC 2.7.7.41), encoded by Kytococcus_sedentarius_1083_KSED__.RAST.CDS.1918.
- CDP-1,2-diisotetradecanoylglycerol (12-methyl-tridecanoyl, iso-C14) + Glycerol 3-phosphate -> CMP + proton + Phosphatidylglycerophosphate (12-methyltridecanoyl, iso-C14) in the cytoplasm. isotetradecanoyl-CDPdiacylglycerolsn-glycerol-3-phosphate 3-phosphatidyltransferase (EC 2.7.8.5), encoded by Kytococcus_sedentarius_1083_KSED__.RAST.CDS.260 or Kytococcus_sedentarius_1083_KSED__.RAST.CDS.595.
- 1-isopentadecanoyl-sn-glycerol 3-phosphate (13-methyl-tetradecanoyl, iso-C15) + fa3coa,Iso-C15:0 CoA Isopentadecanoyl-CoA -> Coenzyme A + proton + 1,2-diisopentadecanoyl-sn-glycerol 3-phosphate (13-methyl-tetradecanoyl, iso-C15) in the cytoplasm. isopentadecanoyl-1-acylglycerol-3-phosphate O-acyltransferase (EC 2.3.1.51), encoded by Kytococcus_sedentarius_1083_KSED__.RAST.CDS.974 or Kytococcus_sedentarius_1083_KSED__.RAST.CDS.1890.
- CTP + proton + 1,2-diisopentadecanoyl-sn-glycerol 3-phosphate (13-methyl-tetradecanoyl, iso-C15) -> CDP-1,2-diisopentadecanoylglycerol (13-methyl-tetradecanoyl, iso-C15) + Diphosphate in the cytoplasm. isopentadecanoyl-phosphatidate cytidylyltransferase (EC 2.7.7.41), encoded by Kytococcus_sedentarius_1083_KSED__.RAST.CDS.1918.
- CDP-1,2-diisopentadecanoylglycerol (13-methyl-tetradecanoyl, iso-C15) + Glycerol 3-phosphate -> CMP + proton + Phosphatidylglycerophosphate (13-methyltetradecanoyl, iso-C15) in the cytoplasm. isopentadecanoyl-CDPdiacylglycerolsn-glycerol-3-phosphate 3-phosphatidyltransferase (EC 2.7.8.5), encoded by Kytococcus_sedentarius_1083_KSED__.RAST.CDS.260 or Kytococcus_sedentarius_1083_KSED__.RAST.CDS.595.
- 1-isohexadecanoyl-sn-glycerol 3-phosphate (14-methyl-pentadecanoyl, iso-C16) + fa6coa,Iso-C16:0 CoA Isohexadecanoyl-CoA -> Coenzyme A + proton + 1,2-diisohexadecanoyl-sn-glycerol 3-phosphate (14-methyl-pentadecanoyl, iso-C16) in the cytoplasm. isohexadecanoyl-1-acylglycerol-3-phosphate O-acyltransferase (EC 2.3.1.51), encoded by Kytococcus_sedentarius_1083_KSED__.RAST.CDS.974 or Kytococcus_sedentarius_1083_KSED__.RAST.CDS.1890.
- CTP + proton + 1,2-diisohexadecanoyl-sn-glycerol 3-phosphate (14-methyl-pentadecanoyl, iso-C16) -> CDP-1,2-diisohexadecanoylglycerol (14-methyl-pentadecanoyl, iso-C16) + Diphosphate in the cytoplasm. isohexadecanoyl-phosphatidate cytidylyltransferase (EC 2.7.7.41), encoded by Kytococcus_sedentarius_1083_KSED__.RAST.CDS.1918.
- CDP-1,2-diisohexadecanoylglycerol (14-methyl-pentadecanoyl, iso-C16) + Glycerol 3-phosphate -> CMP + proton + Phosphatidylglycerophosphate (14-methylpentadecanoyl, iso-C16) in the cytoplasm. isohexadecanoyl-CDPdiacylglycerolsn-glycerol-3-phosphate 3-phosphatidyltransferase (EC 2.7.8.5), encoded by Kytococcus_sedentarius_1083_KSED__.RAST.CDS.595 or Kytococcus_sedentarius_1083_KSED__.RAST.CDS.260.
- 1-acyl-sn-glycerol 3-phosphate(2-) + Dodecanoyl-ACP (n-C12:0ACP) -> acyl carrier protein + 1,2-didodecanoyl-sn-glycerol 3-phosphate in the cytoplasm. 1-tetradecanoyl-sn-glycerol 3-phosphate O-acyltransferase (n-C12:0) (EC 2.3.1.51), encoded by Kytococcus_sedentarius_1083_KSED__.RAST.CDS.974 or Kytococcus_sedentarius_1083_KSED__.RAST.CDS.1890.
- 2-methylbutanoyl-CoA(4-) + acyl carrier protein <-> 2-methylbutanoyl-ACP,2-methylbutyryl-ACP + Coenzyme A in the cytoplasm. 2-methylbutanoyl-CoA[acyl-carrier-protein] transferase (EC 2.3.1.180), no gene assigned.
- 14-methyl-hexa-decanoyl-ACP + Coenzyme A <-> acyl carrier protein + fa12coa,Anteiso-C17:0 CoA Anteisoheptadecanoyl-CoA in the cytoplasm. 14-methyl-hexa-decanoyl-ACP[acyl-carrier-protein] transferase (EC 2.3.1.180), no gene assigned.
- 15-methyl-hexa-decanoyl-ACP + Coenzyme A <-> acyl carrier protein + fa11coa, Iso-C17:0 CoA Isoheptadecanoyl-CoA in the cytoplasm. 15-methyl-hexa-decanoyl-ACP[acyl-carrier-protein] transferase (EC 2.3.1.180), no gene assigned.
- acyl carrier protein + Isovaleryl-CoA <-> 3-methylbutanoyl-ACP,isovaleryl-ACP + Coenzyme A in the cytoplasm. 3-methylbutanoyl-CoA[acyl-carrier-protein] transferase (EC 2.3.1.180), no gene assigned.
- Coenzyme A + Octadecanoyl-ACP (n-C18:0ACP) <-> acyl carrier protein + Stearoyl-CoA (n-C18:0CoA) in the cytoplasm. stearyl-ACP[acyl-carrier-protein] transferase (EC 2.3.1.180), no gene assigned.
- 1-octadecanoyl-sn-glycerol 3-phosphate + Stearoyl-CoA (n-C18:0CoA) -> Coenzyme A + 1,2-dioctadecanoyl-sn-glycerol 3-phosphate in the cytoplasm. stearoyl-1-acylglycerol-3-phosphate O-acyltransferase (EC 2.3.1.51), encoded by Kytococcus_sedentarius_1083_KSED__.RAST.CDS.1890 or Kytococcus_sedentarius_1083_KSED__.RAST.CDS.974.
- CTP + proton + 1,2-dioctadecanoyl-sn-glycerol 3-phosphate -> CDP-1,2-dioctadecanoylglycerol + Diphosphate in the cytoplasm. CDP-diacylglycerol synthetase (n-C18:0) (EC 2.7.7.41), encoded by Kytococcus_sedentarius_1083_KSED__.RAST.CDS.1918.
- CDP-1,2-dioctadecanoylglycerol + Glycerol 3-phosphate -> CMP + proton + Phosphatidylglycerophosphate (dioctadecanoyl, n-C18:0) in the cytoplasm. Phosphatidylglycerol synthase (n-C18:0) (EC 2.7.8.5), encoded by Kytococcus_sedentarius_1083_KSED__.RAST.CDS.595 or Kytococcus_sedentarius_1083_KSED__.RAST.CDS.260.
- Water + Phosphatidylglycerophosphate (dioctadecanoyl, n-C18:0) -> Phosphatidylglycerol (dioctadecanoyl, n-C18:0) + hydrogenphosphate in the cytoplasm. phosphatidylglycerol phosphate phosphatase (n-C18:0) (EC 3.1.3.27), no gene assigned.
- 2 Phosphatidylglycerol (dioctadecanoyl, n-C18:0) <-> cardiolipin (tetraoctadecanoyl, n-C18:0) + Glycerol in the cytoplasm. stearoyl-cardiolipin synthase (EC 2.7.8.-), encoded by Kytococcus_sedentarius_1083_KSED__.RAST.CDS.1986 or Kytococcus_sedentarius_1083_KSED__.RAST.CDS.2099.
- 2 Phosphatidylglycerol (ditetradecanoyl, n-C14:0) <-> cardiolipin (tetratetradecanoyl, n-C14:0) + Glycerol in the cytoplasm. myristoyl-cardiolipin synthase (EC 2.7.8.-), encoded by Kytococcus_sedentarius_1083_KSED__.RAST.CDS.2099 or Kytococcus_sedentarius_1083_KSED__.RAST.CDS.1986.
- 2 Phosphatidylglycerol (dihexadecanoyl, n-C16:0) <-> cardiolipin (tetrahexadecanoyl, n-C16:0) + Glycerol in the cytoplasm. palmitoyl-cardiolipin synthase (EC 2.7.8.-), encoded by Kytococcus_sedentarius_1083_KSED__.RAST.CDS.2099 or Kytococcus_sedentarius_1083_KSED__.RAST.CDS.1986.
- 2 Phosphatidylglycerol (12-methyl-tetradecanoyl, anteiso-C15) <-> cardiolipin (12-methyl-tetradecanoyl, anteiso-C15) + Glycerol in the cytoplasm. anteisopentadecanoyl-cardiolipin synthase (EC 2.7.8.-), encoded by Kytococcus_sedentarius_1083_KSED__.RAST.CDS.1986 or Kytococcus_sedentarius_1083_KSED__.RAST.CDS.2099.
- 2 Phosphatidylglycerol (14-methyl-hexadecanoyl, anteiso-C17) <-> cardiolipin (14-methyl-hexadecanoyl, anteiso-C17) + Glycerol in the cytoplasm. anteisoheptadecanoyl-cardiolipin synthase (EC 2.7.8.-), encoded by Kytococcus_sedentarius_1083_KSED__.RAST.CDS.1986 or Kytococcus_sedentarius_1083_KSED__.RAST.CDS.2099.
- 2 Phosphatidylglycerol (12-methyltridecanoyl, iso-C14) <-> cardiolipin (12-methyl-tridecanoyl, iso-C14) + Glycerol in the cytoplasm. isotetradecanoyl-cardiolipin synthase (EC 2.7.8.-), encoded by Kytococcus_sedentarius_1083_KSED__.RAST.CDS.2099 or Kytococcus_sedentarius_1083_KSED__.RAST.CDS.1986.
- 2 Phosphatidylglycerol (13-methyltetradecanoyl, iso-C15) <-> cardiolipin (13-methyl-tetradecanoyl, iso-C15) + Glycerol in the cytoplasm. isopentadecanoyl-cardiolipin synthase (EC 2.7.8.-), encoded by Kytococcus_sedentarius_1083_KSED__.RAST.CDS.2099 or Kytococcus_sedentarius_1083_KSED__.RAST.CDS.1986.
- 2 Phosphatidylglycerol (14-methylpentadecanoyl, iso-C16) <-> cardiolipin (14-methyl-pentadecanoyl, iso-C16) + Glycerol in the cytoplasm. isohexadecanoyl-cardiolipin synthase (EC 2.7.8.-), encoded by Kytococcus_sedentarius_1083_KSED__.RAST.CDS.2099 or Kytococcus_sedentarius_1083_KSED__.RAST.CDS.1986.
- 2 Phosphatidylglycerol (15-methyl-hexadecanoyl, iso-C17) <-> cardiolipin (15-methyl-hexadecanoyl, iso-C17) + Glycerol in the cytoplasm. isoheptadecanoyl-cardiolipin synthase (EC 2.7.8.-), encoded by Kytococcus_sedentarius_1083_KSED__.RAST.CDS.2099 or Kytococcus_sedentarius_1083_KSED__.RAST.CDS.1986.
- ATP + Glycerol -> ADP + Glycerol 3-phosphate + proton in the cytoplasm. Glycerol Kinase (EC 2.7.1.30), encoded by Kytococcus_sedentarius_1083_KSED__.RAST.CDS.1084.
- Glycerol 3-phosphate + Octadecanoyl-ACP (n-C18:0ACP) -> 1-octadecanoyl-sn-glycerol 3-phosphate + acyl carrier protein in the cytoplasm. glycerol-3-phosphate acyltransferase (C18:0) (EC 2.3.1.15), no gene assigned.
- 1-octadecanoyl-sn-glycerol 3-phosphate + Octadecanoyl-ACP (n-C18:0ACP) -> acyl carrier protein + 1,2-dioctadecanoyl-sn-glycerol 3-phosphate in the cytoplasm. 1-octadecanoyl-sn-glycerol 3-phosphate O-acyltransferase (n-C18:0) (EC 2.3.1.51), encoded by Kytococcus_sedentarius_1083_KSED__.RAST.CDS.974 or Kytococcus_sedentarius_1083_KSED__.RAST.CDS.1890.
- 1-octadecanoyl-sn-glycerol 3-phosphate + Water -> Glycerol 3-phosphate + proton + octadecanoate (n-C18:0) in the cytoplasm. Lysophospholipase L1 (2-acylglycerophosphotidate, n-C18:0) (EC 3.1.1.5), encoded by Kytococcus_sedentarius_1083_KSED__.RAST.CDS.195 or Kytococcus_sedentarius_1083_KSED__.RAST.CDS.1390.
- fa12coa,Anteiso-C17:0 CoA Anteisoheptadecanoyl-CoA + Glycerol 3-phosphate -> 1-anteisoheptadecanoyl-sn-glycerol 3-phosphate (14-methyl-hexadecanoyl, anteiso-C17) + Coenzyme A in the cytoplasm. anteisoheptadecanoyl-glycerol-3-phosphate O-acyltransferase (EC 2.3.1.15), no gene assigned.
- 1-anteisoheptadecanoyl-sn-glycerol 3-phosphate (14-methyl-hexadecanoyl, anteiso-C17) + fa12coa,Anteiso-C17:0 CoA Anteisoheptadecanoyl-CoA -> Coenzyme A + 1,2-dianteisoheptadecanoyl-sn-glycerol 3-phosphate (14-methyl-hexadecanoyl, anteiso-C17) in the cytoplasm. anteisoheptadecanoyl-1-acylglycerol-3-phosphate O-acyltransferase (EC 2.3.1.51), encoded by Kytococcus_sedentarius_1083_KSED__.RAST.CDS.1890 or Kytococcus_sedentarius_1083_KSED__.RAST.CDS.974.
- CTP + proton + 1,2-dianteisoheptadecanoyl-sn-glycerol 3-phosphate (14-methyl-hexadecanoyl, anteiso-C17) -> CDP-1,2-dianteisoheptadecanoylglycerol (14-methyl-hexadecanoyl, anteiso-C17) + Diphosphate in the cytoplasm. anteisoheptadecanoyl-phosphatidate cytidylyltransferase (EC 2.7.7.41), encoded by Kytococcus_sedentarius_1083_KSED__.RAST.CDS.1918.
- CDP-1,2-dianteisoheptadecanoylglycerol (14-methyl-hexadecanoyl, anteiso-C17) + Glycerol 3-phosphate -> CMP + proton + Phosphatidylglycerophosphate (14-methyl-hexadecanoyl, anteiso-C17) in the cytoplasm. anteisoheptadecanoyl-CDPdiacylglycerolsn-glycerol-3-phosphate 3-phosphatidyltransferase (EC 2.7.8.5), encoded by Kytococcus_sedentarius_1083_KSED__.RAST.CDS.595 or Kytococcus_sedentarius_1083_KSED__.RAST.CDS.260.
- Water + Phosphatidylglycerophosphate (14-methyl-hexadecanoyl, anteiso-C17) -> Phosphatidylglycerol (14-methyl-hexadecanoyl, anteiso-C17) + hydrogenphosphate in the cytoplasm. anteisoheptadecanoyl-Phosphatidylglycerophosphate phosphohydrolase (EC 3.1.3.27), no gene assigned.
- CDP-1,2-dianteisoheptadecanoylglycerol (14-methyl-hexadecanoyl, anteiso-C17) + L-serine -> CMP + proton + Phosphatidylserine (14-methyl-hexadecanoyl, anteiso-C17) in the cytoplasm. anteisoheptadecanoyl-CDPdiacylglycerol-serine O-phosphatidyltransferase (EC 2.7.8.8), no gene assigned.
- proton + Phosphatidylserine (14-methyl-hexadecanoyl, anteiso-C17) -> Carbon dioxide + Phosphatidylethanolamine (14-methyl-hexadecanoyl, anteiso-C17) in the cytoplasm. anteisoheptadecanoyl-phosphatidylserine decarboxylase (EC 4.1.1.65), no gene assigned.
- Glycerol 3-phosphate + fa11coa, Iso-C17:0 CoA Isoheptadecanoyl-CoA -> 1-isoheptadecanoyl-sn-glycerol 3-phosphate (15-methyl-hexadecanoyl, iso-C17) + Coenzyme A in the cytoplasm. isoheptadecanoyl-glycerol-3-phosphate O-acyltransferase (EC 2.3.1.15), no gene assigned.
- 1-isoheptadecanoyl-sn-glycerol 3-phosphate (15-methyl-hexadecanoyl, iso-C17) + fa11coa, Iso-C17:0 CoA Isoheptadecanoyl-CoA -> Coenzyme A + 1,2-diisoheptadecanoyl-sn-glycerol 3-phosphate (15-methyl-hexadecanoyl, iso-C17) in the cytoplasm. isoheptadecanoyl-1-acylglycerol-3-phosphate O-acyltransferase (EC 2.3.1.51), encoded by Kytococcus_sedentarius_1083_KSED__.RAST.CDS.974 or Kytococcus_sedentarius_1083_KSED__.RAST.CDS.1890.
- CTP + proton + 1,2-diisoheptadecanoyl-sn-glycerol 3-phosphate (15-methyl-hexadecanoyl, iso-C17) -> CDP-1,2-diisoheptadecanoylglycerol (15-methyl-hexadecanoyl, iso-C17) + Diphosphate in the cytoplasm. isoheptadecanoyl-phosphatidate cytidylyltransferase (EC 2.7.7.41), encoded by Kytococcus_sedentarius_1083_KSED__.RAST.CDS.1918.
- CDP-1,2-diisoheptadecanoylglycerol (15-methyl-hexadecanoyl, iso-C17) + Glycerol 3-phosphate -> CMP + proton + Phosphatidylglycerophosphate (15-methyl-hexadecanoyl, iso-C17) in the cytoplasm. isoheptadecanoyl-CDPdiacylglycerolsn-glycerol-3-phosphate 3-phosphatidyltransferase (EC 2.7.8.5), encoded by Kytococcus_sedentarius_1083_KSED__.RAST.CDS.595 or Kytococcus_sedentarius_1083_KSED__.RAST.CDS.260.
- Water + Phosphatidylglycerophosphate (15-methyl-hexadecanoyl, iso-C17) -> Phosphatidylglycerol (15-methyl-hexadecanoyl, iso-C17) + hydrogenphosphate in the cytoplasm. isoheptadecanoyl-Phosphatidylglycerophosphate phosphohydrolase (EC 3.1.3.27), no gene assigned.
- CDP-1,2-diisoheptadecanoylglycerol (15-methyl-hexadecanoyl, iso-C17) + L-serine -> CMP + proton + Phosphatidylserine (15-methyl-hexadecanoyl, iso-C17) in the cytoplasm. isoheptadecanoyl-CDPdiacylglycerol-serine O-phosphatidyltransferase (EC 2.7.8.8), no gene assigned.
- proton + Phosphatidylserine (15-methyl-hexadecanoyl, iso-C17) -> Carbon dioxide + Phosphatidylethanolamine (15-methyl-hexadecanoyl, iso-C17) in the cytoplasm. isoheptadecanoyl-phosphatidylserine decarboxylase (EC 4.1.1.65), no gene assigned.
- CTP + Glycerol 3-phosphate + proton -> CDPglycerol + Diphosphate in the cytoplasm. glycerol-3-phosphate cytidylyltransferase (EC 2.7.7.39), encoded by Kytococcus_sedentarius_1083_KSED__.RAST.CDS.1576.
- Glycerol 3-phosphate + Nicotinamide adenine dinucleotide <-> Dihydroxyacetone phosphate + proton + Nicotinamide adenine dinucleotide - reduced in the cytoplasm. Glycerol-3-Phosphate Dehydrogenase (NAD) (EC 1.1.1.94), encoded by Kytococcus_sedentarius_1083_KSED__.RAST.CDS.973.
- Glycerol 3-phosphate + Nicotinamide adenine dinucleotide phosphate -> Dihydroxyacetone phosphate + proton + Nicotinamide adenine dinucleotide phosphate - reduced in the cytoplasm. glycerol-3-phosphate dehydrogenase (NADP) (EC 1.1.1.94), encoded by Kytococcus_sedentarius_1083_KSED__.RAST.CDS.973.
- Glycerol 3-phosphate + Ubiquinone-8 -> Dihydroxyacetone phosphate + Ubiquinol-8 in the cytoplasm. glycerol-3-phosphate dehydrogenase (ubiquinone-8) (EC 1.1.99.5), encoded by Kytococcus_sedentarius_1083_KSED__.RAST.CDS.90 and Kytococcus_sedentarius_1083_KSED__.RAST.CDS.91.
- Glycerol 3-phosphate + Menaquinone 8 -> Dihydroxyacetone phosphate + Menaquinol 8 in the cytoplasm. glycerol-3-phosphate dehydrogenase (menaquinone-8) (EC 1.1.99.5), encoded by Kytococcus_sedentarius_1083_KSED__.RAST.CDS.90 and Kytococcus_sedentarius_1083_KSED__.RAST.CDS.91.
- 2-Demethylmenaquinone 8 + Glycerol 3-phosphate -> 2-Demethylmenaquinol 8 + Dihydroxyacetone phosphate in the cytoplasm. glycerol-3-phosphate dehydrogenase (demethylmenaquinone-8) (EC 1.1.99.5), encoded by Kytococcus_sedentarius_1083_KSED__.RAST.CDS.90 and Kytococcus_sedentarius_1083_KSED__.RAST.CDS.91.
- Flavin adenine dinucleotide oxidized + Glycerol 3-phosphate -> Dihydroxyacetone phosphate + Flavin adenine dinucleotide reduced in the cytoplasm. glycerol 3 phosphate dehydrogenase FAD irreversible, encoded by Kytococcus_sedentarius_1083_KSED__.RAST.CDS.90 or Kytococcus_sedentarius_1083_KSED__.RAST.CDS.91.